MapMan bin: Photosynthesis > photophosphorylation > photosystem II > repair and reassembly cycle > repair factor (PPL1)
Species: Spirodela polyrhiza
Database: MapMan bin assignment (MapMan store resource 545)
Identifier: 1.1.1.4.4
Parent bin: Photosynthesis > photophosphorylation > photosystem II > repair and reassembly cycle

Genes assigned to this bin (1):
- spipo23g0025400
